Attachment of GPI anchor to uPAR

Organism: Rattus norvegicus
Source: Reactome R-RNO-162791; GO: attachment of GPI anchor to protein (GO:0016255)

Inferred computationally, by protein orthology, from the curated human pathway; names of forms and residue numbers follow that pathway's proteins.

Part of: Post-translational modification: synthesis of GPI-anchored proteins

References, PMID: 1846368

Steps in order:

Step 1: uPAR precursor + acyl-GPI -> uPAR-acyl-GPI + uPAR propeptide
PLAUR(23-335) [endoplasmic reticulum membrane] + (ethanolamineP) mannose (a1-2) (ethanolamineP) mannose (a1-6) (ethanolamineP) mannose (a1-4) glucosaminyl-acyl-PI [lumenal side of endoplasmic reticulum membrane] -> PLAUR(306-335) [endoplasmic reticulum lumen] + GPI-PLAUR [endoplasmic reticulum membrane]
Enzyme or catalyst: GPI transamidase [endoplasmic reticulum membrane], GPI-anchor transamidase activity (active unit: Q5XIP2) (EC 3)
Where:
  GPI-PLAUR: with glycine amide at 305
  GPI transamidase = complex of PIGS, PIGT, PIGU, Q5XIP2, GPAA1
References, PMID: 9356492, 12802054, 11483512
Next: step 2

Step 2: uPAR-acyl-GPI + H2O -> uPAR + long-chain fatty acid
H2O [endoplasmic reticulum lumen] + GPI-PLAUR [endoplasmic reticulum membrane] -> PLAUR [endoplasmic reticulum membrane] + LCFA(-) [endoplasmic reticulum membrane]
Enzyme or catalyst: PGAP1 [endoplasmic reticulum membrane], hydrolase activity, acting on ester bonds (EC 3.1)
Where:
  LCFA(-) = long-chain fatty acid anion
References, PMID: 14734546

Members (7): Gpaa1, Pgap1, Pigs, Pigt, Pigu, Plaur, Q5XIP2